A KEGG organism pathway
Organism: Pleuronectes platessa (European plaice) (Eukaryotes > Animals > Fishes > other Teleostei)
The steps and any description are KEGG's general ones. This genome's genes are matched to them by orthology.

Reaction sequence 1:
1) Uracil <=> 5,6-Dihydrouracil. 5,6-Dihydrouracil + NADP+ <=> Uracil + NADPH + H+ (R00978, EC 1.3.1.2). Catalysed by dihydropyrimidine dehydrogenase (NADP+): dpydb (128454945).
2) 5,6-Dihydrouracil <=> 3-Ureidopropionate. 5,6-Dihydrouracil + H2O <=> 3-Ureidopropionate (R02269, EC 3.5.2.2). Catalysed by dihydropyrimidinase: dpys (128449056).
3) 3-Ureidopropionate => beta-Alanine. 3-Ureidopropionate + H2O <=> beta-Alanine + CO2 + Ammonia (R00905, EC 3.5.1.6). Catalysed by beta-ureidopropionase: upb1 (128438033).
4) New starting compound: Thymine <=> (R)-5,6-Dihydrothymine. (R)-5,6-Dihydrothymine + NADP+ <=> Thymine + NADPH + H+ (R01415, EC 1.3.1.2). Catalysed by dihydropyrimidine dehydrogenase (NADP+): dpydb.
5) (R)-5,6-Dihydrothymine <=> (R)-3-Ureidoisobutyrate. (R)-5,6-Dihydrothymine + H2O <=> (R)-3-Ureidoisobutyrate (R03055, EC 3.5.2.2). Catalysed by dihydropyrimidinase: dpys.
6) (R)-3-Ureidoisobutyrate => (R)-3-Amino-2-methylpropanoate. (R)-3-Ureidoisobutyrate + H2O <=> (R)-3-Amino-2-methylpropanoate + CO2 + Ammonia (R04666, EC 3.5.1.6). Catalysed by beta-ureidopropionase: upb1.

Reaction sequence 2:
1) UDP => dUDP. dUDP + Thioredoxin disulfide + H2O <=> Thioredoxin + UDP (R02018, EC 1.17.4.1). Catalysed by ribonucleoside-diphosphate reductase subunit M1: 128439941, 128456674; ribonucleoside-diphosphate reductase subunit M2: 128460058, 128460345, rrm2b (128461345).
2) dUDP <=> dUTP. ATP + dUDP <=> ADP + dUTP (R02331, EC 2.7.4.6). Catalysed by nucleoside-diphosphate kinase: 128427091, nme7 (128447568), nme3 (128458261), 128458844, nme4 (128458956), nme6 (128460564); adenylate/nucleoside-diphosphate kinase: 128460645, ak9 (128460646).
3) dUTP => dUMP. dUTP + H2O <=> dUMP + Diphosphate (R02100, EC 3.6.1.23). Catalysed by dUTP diphosphatase: dut (128457532).
4) dUMP => dTMP. dUMP + 5,10-Methylenetetrahydrofolate <=> Dihydrofolate + dTMP (R02101, EC 2.1.1.45). Catalysed by thymidylate synthase: tyms (128426016).
5) dTMP => dTDP. ATP + dTMP <=> ADP + dTDP (R02094, EC 2.7.4.9). Catalysed by dTMP kinase: dtymk (128448355).
6) dTDP <=> dTTP. ATP + dTDP <=> ADP + dTTP (R02093, EC 2.7.4.6). Catalysed by nucleoside-diphosphate kinase: 128427091, nme7, nme3, 128458844, nme4, nme6; adenylate/nucleoside-diphosphate kinase: 128460645, ak9.

Reaction sequence 3:
1) UMP <=> UDP. ATP + UMP <=> ADP + UDP (R00158, EC 2.7.4.14). Catalysed by UMP-CMP kinase: cmpk1 (128455015); UMP-CMP kinase 2, mitochondrial: cmpk2 (128451096).
2) UDP <=> UTP. ATP + UDP <=> ADP + UTP (R00156, EC 2.7.4.6). Catalysed by nucleoside-diphosphate kinase: 128427091, nme7, nme3, 128458844, nme4, nme6; adenylate/nucleoside-diphosphate kinase: 128460645, ak9.
3) UTP => CTP. ATP + UTP + Ammonia <=> ADP + Orthophosphate + CTP (R00571, EC 6.3.4.2). Catalysed by CTP synthase: ctps1b (128449061), ctps1a (128461610). Alternatively: ATP + UTP + L-Glutamine + H2O <=> ADP + Orthophosphate + CTP + L-Glutamate (R00573, EC 6.3.4.2). Catalysed by CTP synthase: ctps1b, ctps1a.
4) CTP <=> CDP. ATP + CDP <=> ADP + CTP (R00570, EC 2.7.4.6). Catalysed by nucleoside-diphosphate kinase: 128427091, nme7, nme3, 128458844, nme4, nme6; adenylate/nucleoside-diphosphate kinase: 128460645, ak9.

Reaction sequence 4:
1) ADP => dADP. dADP + Thioredoxin disulfide + H2O <=> Thioredoxin + ADP (R02017, EC 1.17.4.1). Catalysed by ribonucleoside-diphosphate reductase subunit M1: 128439941, 128456674; ribonucleoside-diphosphate reductase subunit M2: 128460058, 128460345, rrm2b.
2) dADP => dATP. ATP + dADP <=> ADP + dATP (R01137, EC 2.7.4.6). Catalysed by nucleoside-diphosphate kinase: 128427091, nme7, nme3, 128458844, nme4, nme6; adenylate/nucleoside-diphosphate kinase: 128460645, ak9.
3) New starting compound: GDP => dGDP. dGDP + Thioredoxin disulfide + H2O <=> GDP + Thioredoxin (R02019, EC 1.17.4.1). Catalysed by ribonucleoside-diphosphate reductase subunit M1: 128439941, 128456674; ribonucleoside-diphosphate reductase subunit M2: 128460058, 128460345, rrm2b.
4) dGDP => dGTP. ATP + dGDP <=> ADP + dGTP (R01857, EC 2.7.4.6). Catalysed by nucleoside-diphosphate kinase: 128427091, nme7, nme3, 128458844, nme4, nme6; adenylate/nucleoside-diphosphate kinase: 128460645, ak9.
5) New starting compound: CDP => dCDP. dCDP + Thioredoxin disulfide + H2O <=> Thioredoxin + CDP (R02024, EC 1.17.4.1). Catalysed by ribonucleoside-diphosphate reductase subunit M1: 128439941, 128456674; ribonucleoside-diphosphate reductase subunit M2: 128460058, 128460345, rrm2b.
6) dCDP <=> dCTP. ATP + dCDP <=> ADP + dCTP (R02326, EC 2.7.4.6). Catalysed by nucleoside-diphosphate kinase: 128427091, nme7, nme3, 128458844, nme4, nme6; adenylate/nucleoside-diphosphate kinase: 128460645, ak9.
7) New starting compound: UDP => dUDP. Reaction R02018 (128439941, 128456674, 128460058, 128460345, rrm2b), as in step 1 of reaction sequence 2.
8) dUDP <=> dUTP. Reaction R02331 (128427091, nme7, nme3, 128458844, nme4, nme6, 128460645, ak9), as in step 2 of reaction sequence 2.

Reaction sequence 5:
1) L-Glutamine => Carbamoyl phosphate. 2 ATP + L-Glutamine + HCO3- + H2O <=> 2 ADP + Orthophosphate + L-Glutamate + Carbamoyl phosphate (R00575, EC 6.3.5.5). Catalysed by carbamoyl-phosphate synthase / aspartate carbamoyltransferase / dihydroorotase: cad (128459862).
2) Carbamoyl phosphate => N-Carbamoyl-L-aspartate. Carbamoyl phosphate + L-Aspartate <=> Orthophosphate + N-Carbamoyl-L-aspartate (R01397, EC 2.1.3.2). Catalysed by carbamoyl-phosphate synthase / aspartate carbamoyltransferase / dihydroorotase: cad.
3) N-Carbamoyl-L-aspartate <=> (S)-Dihydroorotate. (S)-Dihydroorotate + H2O <=> N-Carbamoyl-L-aspartate (R01993, EC 3.5.2.3). Catalysed by carbamoyl-phosphate synthase / aspartate carbamoyltransferase / dihydroorotase: cad.
4) (S)-Dihydroorotate <=> Orotate. (S)-Dihydroorotate + Quinone <=> Orotate + Hydroquinone (R01868, EC 1.3.5.2). Catalysed by dihydroorotate dehydrogenase: dhodh (128442075).
5) Orotate + 5-Phospho-alpha-D-ribose 1-diphosphate <=> Orotidine 5'-phosphate. Orotidine 5'-phosphate + Diphosphate <=> Orotate + 5-Phospho-alpha-D-ribose 1-diphosphate (R01870, EC 2.4.2.10). Catalysed by uridine monophosphate synthetase: umps (128455747).
6) Orotidine 5'-phosphate => UMP. Orotidine 5'-phosphate <=> UMP + CO2 (R00965, EC 4.1.1.23). Catalysed by uridine monophosphate synthetase: umps.

Further reactions:
* UMP => Uridine. UMP + H2O <=> Uridine + Orthophosphate (R00963, EC 3.1.3.5). Catalysed by 5'-nucleotidase: nt5c2l1 (128424894), 128426317, nt5c2b (128437292), 128443849, 128451447, nt5c2a (128453428), 128460513, nt5c1aa (128461889); 5'-nucleotidase: nt5e (128459985).
* Uridine => UMP. ATP + Uridine <=> ADP + UMP (R00964, EC 2.7.1.48). Catalysed by uridine kinase: uckl1b (128442121), uckl1a (128443018), uck2a (128447748), uck2b (128454090), 128459137, si:ch211-243j20.2 (128459863), uck1 (128462291).
* Uracil <=> Pseudouridine 5'-phosphate. Uracil + D-Ribose 5-phosphate <=> Pseudouridine 5'-phosphate + H2O (R01055, EC 4.2.1.70). Catalysed by pseudouridylate synthase / pseudouridine kinase: zgc:136858 (128444831).
* Uridine => UMP. UTP + Uridine <=> UDP + UMP (R00967). Catalysed by uridine kinase: uckl1b, uckl1a, uck2a, uck2b, 128459137, si:ch211-243j20.2, uck1.
* Uridine => UMP. GTP + Uridine <=> GDP + UMP (R00968, EC 2.7.1.48). Catalysed by uridine kinase: uckl1b, uckl1a, uck2a, uck2b, 128459137, si:ch211-243j20.2, uck1.
* Uridine => UMP. ITP + Uridine <=> IDP + UMP (R00970). Catalysed by uridine kinase: uckl1b, uckl1a, uck2a, uck2b, 128459137, si:ch211-243j20.2, uck1.
* Uridine <=> Uracil. Uridine + Orthophosphate <=> Uracil + alpha-D-Ribose 1-phosphate (R01876, EC 2.4.2.3). Catalysed by uridine phosphorylase: upp1 (128449902), upp2 (128455757).
* Uridine => UMP. dGTP + Uridine <=> dGDP + UMP (R01880). Catalysed by uridine kinase: uckl1b, uckl1a, uck2a, uck2b, 128459137, si:ch211-243j20.2, uck1.
* Uridine => UMP. dTTP + Uridine <=> dTDP + UMP (R02097). Catalysed by uridine kinase: uckl1b, uckl1a, uck2a, uck2b, 128459137, si:ch211-243j20.2, uck1.
* Uridine => UMP. dCTP + Uridine <=> dCDP + UMP (R02327). Catalysed by uridine kinase: uckl1b, uckl1a, uck2a, uck2b, 128459137, si:ch211-243j20.2, uck1.
* Uridine => UMP. dUTP + Uridine <=> dUDP + UMP (R02332). Catalysed by uridine kinase: uckl1b, uckl1a, uck2a, uck2b, 128459137, si:ch211-243j20.2, uck1.
* UDP => UMP. UDP + H2O <=> UMP + Orthophosphate (R00155, EC 3.6.1.5, 3.6.1.6). Catalysed by apyrase: entpd1 (128426478), entpd3 (128449165); ectonucleoside triphosphate diphosphohydrolase 5/6: entpd5a (128451377), entpd6 (128453665), 128460048; soluble calcium-activated nucleotidase 1: cant1b (128437058), cant1a (128458025); ectonucleoside triphosphate diphosphohydrolase 4: entpd4 (128438040).
* dUMP => dUDP. ATP + dUMP <=> ADP + dUDP (R02098, EC 2.7.4.9). Catalysed by dTMP kinase: dtymk.
* dUMP => Deoxyuridine. dUMP + H2O <=> Deoxyuridine + Orthophosphate (R02102, EC 3.1.3.5, 3.1.3.89). Catalysed by 5'-nucleotidase: nt5c2l1, 128426317, nt5c2b, 128443849, 128451447, nt5c2a, 128460513, nt5c1aa; 5'-deoxynucleotidase: hddc2 (128459887); 5'-nucleotidase: nt5e.
* Deoxyuridine => dUMP. ATP + Deoxyuridine <=> ADP + dUMP (R02099, EC 2.7.1.21). Catalysed by thymidine kinase: tk1 (128437055), tk2 (128453050).
* Deoxyuridine <=> Uracil. Deoxyuridine + Orthophosphate <=> Uracil + 2-Deoxy-D-ribose 1-phosphate (R02484, EC 2.4.2.3, 2.4.2.4). Catalysed by uridine phosphorylase: upp1, upp2; thymidine phosphorylase: tymp (128429109).
* dTMP => Thymidine. dTMP + H2O <=> Thymidine + Orthophosphate (R01569, EC 3.1.3.5, 3.1.3.89). Catalysed by 5'-nucleotidase: nt5c2l1, 128426317, nt5c2b, 128443849, 128451447, nt5c2a, 128460513, nt5c1aa; 5'-deoxynucleotidase: hddc2; 5'-nucleotidase: nt5e.
* Thymidine => dTMP. ATP + Thymidine <=> ADP + dTMP (R01567, EC 2.7.1.21). Catalysed by thymidine kinase: tk1, tk2.
* Thymidine <=> Thymine + 2-Deoxy-D-ribose 1-phosphate. Thymidine + Orthophosphate <=> Thymine + 2-Deoxy-D-ribose 1-phosphate (R01570, EC 2.4.2.4). Catalysed by thymidine phosphorylase: tymp.
* dTDP => dTMP. dTDP + H2O <=> dTMP + Orthophosphate (R02092, EC 3.6.1.5). Catalysed by apyrase: entpd1, entpd3.
* dTTP => dTDP. dTTP + H2O <=> dTDP + Orthophosphate (R02095, EC 3.6.1.5). Catalysed by apyrase: entpd1, entpd3.
* dTTP => dTMP. dTTP + H2O <=> dTMP + Diphosphate (R11323, EC 3.6.1.9, 3.6.1.-). Catalysed by ectonucleotide pyrophosphatase/phosphodiesterase family member 1/3: enpp1 (128460173), 128461494; putative bifunctional nucleoside triphosphate pyrophosphatase / methyltransferase: asmtl (128455779).
* UTP => UDP. UTP + H2O <=> UDP + Orthophosphate (R00159, EC 3.6.1.5). Catalysed by apyrase: entpd1, entpd3.
* UTP => UMP. UTP + H2O <=> UMP + Diphosphate (R00662, EC 3.6.1.9, 3.6.1.-). Catalysed by ectonucleotide pyrophosphatase/phosphodiesterase family member 1/3: enpp1, 128461494; putative bifunctional nucleoside triphosphate pyrophosphatase / methyltransferase: asmtl.
* CTP => CMP. CTP + H2O <=> CMP + Diphosphate (R00515, EC 3.6.1.9, 3.6.1.-). Catalysed by ectonucleotide pyrophosphatase/phosphodiesterase family member 1/3: enpp1, 128461494; putative bifunctional nucleoside triphosphate pyrophosphatase / methyltransferase: asmtl.
* Cytidine => CMP. ATP + Cytidine <=> ADP + CMP (R00513, EC 2.7.1.48). Catalysed by uridine kinase: uckl1b, uckl1a, uck2a, uck2b, 128459137, si:ch211-243j20.2, uck1.
* CMP => Cytidine. CMP + H2O <=> Cytidine + Orthophosphate (R00511, EC 3.1.3.5, 3.1.3.91). Catalysed by 5'-nucleotidase: nt5c2l1, 128426317, nt5c2b, 128443849, 128451447, nt5c2a, 128460513, nt5c1aa; 5'-nucleotidase: nt5e; 7-methylguanosine nucleotidase: 128427175, nt5c3a (128449945), 128458525.
* Cytidine => CMP. UTP + Cytidine <=> UDP + CMP (R00516). Catalysed by uridine kinase: uckl1b, uckl1a, uck2a, uck2b, 128459137, si:ch211-243j20.2, uck1.
* CMP <=> CDP. ATP + CMP <=> ADP + CDP (R00512, EC 2.7.4.14). Catalysed by UMP-CMP kinase: cmpk1; UMP-CMP kinase 2, mitochondrial: cmpk2.
* CDP => CMP. CDP + H2O <=> CMP + Orthophosphate (R00514, EC 3.6.1.5). Catalysed by apyrase: entpd1, entpd3.
* dCTP => dCMP. dCTP + H2O <=> dCMP + Diphosphate (R01668, EC 3.6.1.12). Catalysed by dCTP diphosphatase: dctpp1 (128436912).
* dCMP => dUMP. dCMP + H2O <=> dUMP + Ammonia (R01663, EC 3.5.4.12). Catalysed by dCMP deaminase: dctd (128433058).
* dCMP => Deoxycytidine. dCMP + H2O <=> Deoxycytidine + Orthophosphate (R01664, EC 3.1.3.5, 3.1.3.89). Catalysed by 5'-nucleotidase: nt5c2l1, 128426317, nt5c2b, 128443849, 128451447, nt5c2a, 128460513, nt5c1aa; 5'-deoxynucleotidase: hddc2; 5'-nucleotidase: nt5e.
* Deoxycytidine => dCMP. ATP + Deoxycytidine <=> ADP + dCMP (R01666, EC 2.7.1.74). Catalysed by deoxycitidine/deoxyadenosine/deoxyguanosine kinase: 128456586, dck (128462339).
* dCMP <=> dCDP. ATP + dCMP <=> ADP + dCDP (R01665, EC 2.7.4.14). Catalysed by UMP-CMP kinase: cmpk1; UMP-CMP kinase 2, mitochondrial: cmpk2.
* 2'-Deoxy-5-hydroxymethylcytidine-5'-diphosphate => 2'-Deoxy-5-hydroxymethylcytidine-5'-triphosphate. 2'-Deoxy-5-hydroxymethylcytidine-5'-diphosphate + ATP <=> 2'-Deoxy-5-hydroxymethylcytidine-5'-triphosphate + ADP (R00139, EC 2.7.4.6). Catalysed by nucleoside-diphosphate kinase: 128427091, nme7, nme3, 128458844, nme4, nme6.
* Deoxycytidine => Deoxyuridine. Deoxycytidine + H2O <=> Deoxyuridine + Ammonia (R02485, EC 3.5.4.5). Catalysed by cytidine deaminase: 128425771, zgc:103586 (128430497); cytidine deaminase: cdadc1 (128431223).
* Cytidine => CMP. GTP + Cytidine <=> GDP + CMP (R00517, EC 2.7.1.48). Catalysed by uridine kinase: uckl1b, uckl1a, uck2a, uck2b, 128459137, si:ch211-243j20.2, uck1.
* Cytidine => CMP. dATP + Cytidine <=> dADP + CMP (R01548). Catalysed by uridine kinase: uckl1b, uckl1a, uck2a, uck2b, 128459137, si:ch211-243j20.2, uck1.
* Cytidine => Uridine. Cytidine + H2O <=> Uridine + Ammonia (R01878, EC 3.5.4.5). Catalysed by cytidine deaminase: 128425771, zgc:103586; cytidine deaminase: cdadc1.
* Cytidine => CMP. dGTP + Cytidine <=> dGDP + CMP (R02091). Catalysed by uridine kinase: uckl1b, uckl1a, uck2a, uck2b, 128459137, si:ch211-243j20.2, uck1.
* Cytidine => CMP. dCTP + Cytidine <=> dCDP + CMP (R02371). Catalysed by uridine kinase: uckl1b, uckl1a, uck2a, uck2b, 128459137, si:ch211-243j20.2, uck1.
* Cytidine => CMP. dUTP + Cytidine <=> dUDP + CMP (R02372). Catalysed by uridine kinase: uckl1b, uckl1a, uck2a, uck2b, 128459137, si:ch211-243j20.2, uck1.
* CTP => CDP. CTP + H2O <=> CDP + Orthophosphate (R00569, EC 3.6.1.5). Catalysed by apyrase: entpd1, entpd3.
* P1,P4-Bis(5'-uridyl) tetraphosphate => UTP. P1,P4-Bis(5'-uridyl) tetraphosphate + H2O <=> UTP + UMP (R00969, EC 3.6.1.17). Catalysed by bis(5'-nucleosidyl)-tetraphosphatase: nudt2 (128449237).
* Pseudouridine => Pseudouridine 5'-phosphate. ATP + Pseudouridine <=> ADP + Pseudouridine 5'-phosphate (R03315, EC 2.7.1.83). Catalysed by pseudouridylate synthase / pseudouridine kinase: zgc:136858.

Name of this pathway: Pyrimidine metabolism - Pleuronectes platessa (European plaice)
KEGG pathway pplt00240
Class: Metabolism > Nucleotide metabolism

Modules complete in this genome:
* Pyrimidine degradation, uracil => beta-alanine, thymine => 3-aminoisobutanoate (M00046)
* Pyrimidine ribonucleotide biosynthesis, UMP => UDP/UTP,CDP/CTP (M00052)
* Deoxyribonucleotide biosynthesis, ADP/GDP/CDP/UDP => dATP/dGTP/dCTP/dUTP (M00053)
* Pyrimidine deoxyribonucleotide biosynthesis, UDP => dTTP (M00938)
